A KEGG organism pathway
Organism: Spirosoma aureum (Prokaryotes > Bacteria > Bacteroidota > Spirosoma)
Derived from the reference map by orthology, which does not show that the pathway is active here.

Reaction sequence 1:
Step 1: L-Aspartate => Iminoaspartate. L-Aspartate + Oxygen <=> Iminoaspartate + Hydrogen peroxide (R00481, EC 1.4.3.16). Catalysed by L-aspartate oxidase: nadB (G8759_01085).
Step 2: Iminoaspartate => Quinolinate. Quinolinate + 2 H2O + Orthophosphate <=> Iminoaspartate + Glycerone phosphate (R04292, EC 2.5.1.72). Catalysed by quinolinate synthase: nadA (G8759_01080).
Step 3: Quinolinate => Nicotinate D-ribonucleotide. Nicotinate D-ribonucleotide + Diphosphate + CO2 <=> Quinolinate + 5-Phospho-alpha-D-ribose 1-diphosphate (R03348, EC 2.4.2.19). Catalysed by nicotinate-nucleotide pyrophosphorylase (carboxylating): nadC (G8759_01160).
Step 4: Nicotinate D-ribonucleotide <=> Deamino-NAD+. ATP + Nicotinate D-ribonucleotide <=> Diphosphate + Deamino-NAD+ (R03005, EC 2.7.7.1, 2.7.7.18). Catalysed by nicotinate-nucleotide adenylyltransferase: G8759_01985; HTH-type transcriptional regulator, transcriptional repressor of NAD biosynthesis genes: G8759_26995.
Step 5: Deamino-NAD+ => NAD+. ATP + Deamino-NAD+ + L-Glutamine + H2O <=> AMP + Diphosphate + NAD+ + L-Glutamate (R00257, EC 6.3.5.1). Catalysed by NAD+ synthase (glutamine-hydrolysing): nadE (G8759_17580).

Further reactions:
* Succinate semialdehyde => Succinate. Succinate semialdehyde + NAD+ + H2O <=> Succinate + NADH + H+ (R00713, EC 1.2.1.16). Catalysed by succinate-semialdehyde dehydrogenase / glutarate-semialdehyde dehydrogenase: G8759_33570, G8759_20960.
* Succinate semialdehyde => Succinate. Succinate semialdehyde + NADP+ + H2O <=> Succinate + NADPH + H+ (R00714, EC 1.2.1.16, 1.2.1.79). Catalysed by succinate-semialdehyde dehydrogenase / glutarate-semialdehyde dehydrogenase: G8759_33570, G8759_20960.
* Nicotinate D-ribonucleotide <=> Nicotinate. Nicotinate D-ribonucleotide + Diphosphate + ADP + Orthophosphate <=> Nicotinate + 5-Phospho-alpha-D-ribose 1-diphosphate + ATP + H2O + H+ (R01724, EC 6.3.4.21). Catalysed by nicotinate phosphoribosyltransferase: G8759_24430.
* Nicotinate D-ribonucleotide => Nicotinate D-ribonucleoside. Nicotinate D-ribonucleotide + H2O <=> Nicotinate D-ribonucleoside + Orthophosphate (R03346, EC 3.1.3.5). Catalysed by 5'-nucleotidase: G8759_11045, G8759_24580; 5'/3'-nucleotidase: surE (G8759_22000).
* Nicotinamide => Nicotinate. Nicotinamide + H2O <=> Nicotinate + Ammonia (R01268, EC 3.5.1.19). Catalysed by nicotinamidase/pyrazinamidase: G8759_04005.
* Nicotinamide D-ribonucleotide <=> NAD+. ATP + Nicotinamide D-ribonucleotide <=> Diphosphate + NAD+ (R00137, EC 2.7.7.1, 2.7.7.18). Catalysed by nicotinate-nucleotide adenylyltransferase: G8759_01985; HTH-type transcriptional regulator, transcriptional repressor of NAD biosynthesis genes: G8759_26995.
* NAD+ => NADP+. ATP + NAD+ <=> ADP + NADP+ (R00104, EC 2.7.1.23). Catalysed by NAD+ kinase: G8759_17665.
* NAD+ => Nicotinamide. NAD+ + Histone N6-acetyl-L-lysine + H2O <=> Nicotinamide + Histone-L-lysine + O-Acetyl-ADP-ribose + H+ (R10633, EC 2.3.1.286). Catalysed by NAD-dependent protein deacetylase/lipoamidase: G8759_29395.
* NAD+ => Nicotinamide. NAD+ + Protein N6-acetyl-L-lysine + H2O <=> Nicotinamide + Protein lysine + O-Acetyl-ADP-ribose + H+ (R10634, EC 2.3.1.286). Catalysed by NAD-dependent protein deacetylase/lipoamidase: G8759_29395.
* Nicotinamide D-ribonucleotide => Nicotinamide-beta-riboside. Nicotinamide D-ribonucleotide + H2O <=> Nicotinamide-beta-riboside + Orthophosphate (R02323, EC 3.1.3.5). Catalysed by 5'-nucleotidase: G8759_11045, G8759_24580; 5'/3'-nucleotidase: surE.
* Nicotinamide-beta-riboside => Nicotinamide D-ribonucleotide. ATP + Nicotinamide-beta-riboside <=> ADP + Nicotinamide D-ribonucleotide (R02324, EC 2.7.1.22). Catalysed by HTH-type transcriptional regulator, transcriptional repressor of NAD biosynthesis genes: G8759_26995.

Compounds on the reference map, across all species:
NAD+; NADP+; Pyruvate; Succinate; L-Aspartate; Glycerone phosphate; Fumarate; Nicotinamide; Propanoate; Succinate semialdehyde; Nicotinate; 4-Aminobutanoate; Nicotinamide D-ribonucleotide; Nicotine; Deamino-NAD+; 2,3-Dimethylmaleate; 6-Hydroxynicotinate; (S)-6-Hydroxynicotine; 2,5-Dihydroxypyridine; Nicotinate D-ribonucleotide; 6-Hydroxypseudooxynicotine; Maleic acid; Maleamate; Methylitaconate; 1-Methylnicotinamide; 2-Methyleneglutarate; (R)-6-Hydroxynicotine; 2,6-Dihydroxypyridine; Nicotinamide-beta-riboside; 2,3,6-Trihydroxypyridine; (2R,3S)-2,3-Dimethylmalate; Quinolinate; 6-Oxo-1,4,5,6-tetrahydronicotinate; Nicotinurate; Iminoaspartate; Nicotinate D-ribonucleoside; N1-Methyl-2-pyridone-5-carboxamide; N1-Methyl-4-pyridone-5-carboxamide; 1-Methylpyrrolinium; 2,6-Dihydroxynicotinate; 2,6-Dihydroxypseudooxynicotine; 4-Methylaminobutyrate; 2,6-Dihydroxy-N-methylmyosmine; Blue pigment; 2-Formylglutarate; (R)-Nicotine; (S)-2-(Hydroxymethyl)glutarate; N-Formylmaleamic acid; 4-Oxo-1-(3-pyridyl)-1-butanone; 3-Succinoylpyridine; 6-Hydroxy-3-succinoylpyridine; Pseudooxynicotine; 3,3'-Bipyridine-2,2',5,5',6,6'-hexol; 5-(N-Methyl-4,5-dihydro-1H-pyrrol-2-yl)pyridin-2-ol; N-Methylmyosmine

The pathway described above: Nicotinate and nicotinamide metabolism - Spirosoma aureum
KEGG pathway spib00760
Class: Metabolism > Metabolism of cofactors and vitamins

Modules complete in this genome:
* NAD biosynthesis, aspartate => quinolinate => NAD (M00115)

Related pathways:
* Citrate cycle (TCA cycle); Alanine, aspartate and glutamate metabolism; Tryptophan metabolism; Pyruvate metabolism; C5-Branched dibasic acid metabolism
